One subsystem of EMBL GEMs Mycobacterium rutilum DSM 45405, a genome-scale metabolic model of Mycobacterium rutilum DSM 45405: 3 reactions and 8 genes.
The model file names no subsystems; reactions are grouped by the subsystem or pathway that their identifiers have in BiGG, VMH, KEGG or MetaCyc, so a group may be only a fragment of its pathway.

- D-Glyceraldehyde + H+ + NADPH -> Glycerol + NADP+ in the cytosol. Alcohol dehydrogenase  glycerol  NADP (EC 1.1.1.72), encoded by WP_083407826.1 or WP_083409193.1.
- ATP + Dihydroxyacetone -> ADP + Dihydroxyacetone phosphate + H+ in the cytosol. Dihydroxyacetone kinase (EC 2.7.1.29), encoded by WP_083406389.1 or WP_083408519.1 or WP_083408525.1.
- D-Glyceraldehyde + H2O + NAD+ -> (R)-Glycerate + 2 H+ + NADH in the cytosol. D-Glyceraldehyde dehydrogenase (EC 1.2.1.3), encoded by WP_083405703.1 or WP_083405868.1 or WP_083406137.1.

Subsystem: Glycerolipid metabolism